Folate biosynthesis - Shewanella avicenniae
KEGG pathway savi00790
Organism: Shewanella avicenniae (Prokaryotes > Bacteria > other Gammaproteobacteria > Shewanella)
Projected from a reference pathway through KEGG orthologs, so not all of it need apply to this organism.
Only part of this genome's gene assignments is listed here.
Class: Metabolism > Metabolism of cofactors and vitamins

[Tetrahydrofolate biosynthesis, GTP => THF (module M00126, complete in this genome)]
(1) GTP => Formamidopyrimidine nucleoside triphosphate. GTP + H2O <=> Formamidopyrimidine nucleoside triphosphate (R00428, EC 3.5.4.16). Catalysed by GTP cyclohydrolase IA: folE (JYB87_01535).
(2) Formamidopyrimidine nucleoside triphosphate => 2,5-Diaminopyrimidine nucleoside triphosphate. Formamidopyrimidine nucleoside triphosphate + H2O <=> 2,5-Diaminopyrimidine nucleoside triphosphate + Formate (R05046, EC 3.5.4.16). Catalysed by GTP cyclohydrolase IA: folE.
(3) 2,5-Diaminopyrimidine nucleoside triphosphate <=> 2,5-Diamino-6-(5'-triphosphoryl-3',4'-trihydroxy-2'-oxopentyl)-amino-4-oxopyrimidine (R05048, EC 3.5.4.16). Catalysed by GTP cyclohydrolase IA: folE.
(4) 2,5-Diamino-6-(5'-triphosphoryl-3',4'-trihydroxy-2'-oxopentyl)-amino-4-oxopyrimidine => 7,8-Dihydroneopterin 3'-triphosphate. 7,8-Dihydroneopterin 3'-triphosphate + H2O <=> 2,5-Diamino-6-(5'-triphosphoryl-3',4'-trihydroxy-2'-oxopentyl)-amino-4-oxopyrimidine (R04639, EC 3.5.4.16). Catalysed by GTP cyclohydrolase IA: folE.
(5) 7,8-Dihydroneopterin 3'-triphosphate => Dihydroneopterin phosphate. Reaction R04638.
(6) Dihydroneopterin phosphate => 7,8-Dihydroneopterin. Reaction R04621.
  Alternative to steps 5-6: 7,8-Dihydroneopterin 3'-triphosphate => 7,8-Dihydroneopterin. 7,8-Dihydroneopterin 3'-triphosphate + 3 H2O <=> 7,8-Dihydroneopterin + 3 Orthophosphate (R04620, EC 3.1.3.1). Catalysed by alkaline phosphatase: JYB87_15455, JYB87_15860.
(7) 7,8-Dihydroneopterin => 6-(Hydroxymethyl)-7,8-dihydropterin. 7,8-Dihydroneopterin <=> Glycolaldehyde + 6-(Hydroxymethyl)-7,8-dihydropterin (R03504, EC 4.1.2.25). Catalysed by 7,8-dihydroneopterin aldolase/epimerase/oxygenase: folB (JYB87_05370).
(8) 6-(Hydroxymethyl)-7,8-dihydropterin => 6-Hydroxymethyl-7,8-dihydropterin diphosphate. ATP + 6-(Hydroxymethyl)-7,8-dihydropterin <=> AMP + 6-Hydroxymethyl-7,8-dihydropterin diphosphate (R03503, EC 2.7.6.3). Catalysed by 2-amino-4-hydroxy-6-hydroxymethyldihydropteridine diphosphokinase: folK (JYB87_05375), folK (JYB87_15320).
(9) From the product of step 7: 6-(Hydroxymethyl)-7,8-dihydropterin => Dihydropteroate. 6-(Hydroxymethyl)-7,8-dihydropterin + 4-Aminobenzoate <=> Dihydropteroate + H2O (R03066, EC 2.5.1.15). Catalysed by dihydropteroate synthase: folP (JYB87_04480).
(10) From the product of step 8: 6-Hydroxymethyl-7,8-dihydropterin diphosphate => Dihydropteroate. 6-Hydroxymethyl-7,8-dihydropterin diphosphate + 4-Aminobenzoate <=> Diphosphate + Dihydropteroate (R03067, EC 2.5.1.15). Catalysed by dihydropteroate synthase: folP.
(11) Dihydropteroate => Dihydrofolate. ATP + Dihydropteroate + L-Glutamate <=> ADP + Orthophosphate + Dihydrofolate (R02237, EC 6.3.2.12, 6.3.2.17). Catalysed by dihydrofolate synthase / folylpolyglutamate synthase: folC (JYB87_07090).
(12) Dihydrofolate <=> Tetrahydrofolate. Tetrahydrofolate + NAD+ <=> Dihydrofolate + NADH + H+ (R00936, EC 1.5.1.3). Catalysed by dihydrofolate reductase: folA (JYB87_14230); dihydromonapterin reductase / dihydrofolate reductase: folM (JYB87_03865). Alternatively: Tetrahydrofolate + NADP+ <=> Dihydrofolate + NADPH + H+ (R00939, EC 1.5.1.3). Catalysed by dihydrofolate reductase: folA; dihydromonapterin reductase / dihydrofolate reductase: folM.

[PreQ1 biosynthesis, GTP => 7-Aminomethyl-7-deazaguanine (module M00988, partly present)]
(1) GTP => Formamidopyrimidine nucleoside triphosphate. Reaction R00428 (folE), as in step 1 of module M00126.
(2) Formamidopyrimidine nucleoside triphosphate => 2,5-Diaminopyrimidine nucleoside triphosphate. Reaction R05046 (folE), as in step 2 of module M00126.
(3) 2,5-Diaminopyrimidine nucleoside triphosphate => 2,5-Diamino-6-(5'-triphosphoryl-3',4'-trihydroxy-2'-oxopentyl)-amino-4-oxopyrimidine. Reaction R05048 (folE), as in step 3 of module M00126.
(4) 2,5-Diamino-6-(5'-triphosphoryl-3',4'-trihydroxy-2'-oxopentyl)-amino-4-oxopyrimidine => 7,8-Dihydroneopterin 3'-triphosphate. Reaction R04639 (folE), as in step 4 of module M00126.
(5) 7,8-Dihydroneopterin 3'-triphosphate => 6-Carboxy-5,6,7,8-tetrahydropterin. Reaction R09959.
(6) 6-Carboxy-5,6,7,8-tetrahydropterin => 7-Carboxy-7-carbaguanine. 6-Carboxy-5,6,7,8-tetrahydropterin <=> 7-Carboxy-7-carbaguanine + Ammonia (R10002, EC 4.3.99.3). Catalysed by 7-carboxy-7-deazaguanine synthase: queE (JYB87_08025).
(7) 7-Carboxy-7-carbaguanine => 7-Cyano-7-carbaguanine. 2 ATP + Ammonia + 7-Carboxy-7-carbaguanine <=> 2 AMP + 2 Diphosphate + 7-Cyano-7-carbaguanine (R09978, EC 6.3.4.20). Catalysed by 7-cyano-7-deazaguanine synthase: queC (JYB87_08020).
(8) 7-Cyano-7-carbaguanine => 7-Aminomethyl-7-carbaguanine. 7-Aminomethyl-7-carbaguanine + 2 NADP+ <=> 7-Cyano-7-carbaguanine + 2 NADPH + 2 H+ (R07605, EC 1.7.1.13). Catalysed by 7-cyano-7-deazaguanine reductase: queF (JYB87_12320).

[Molybdenum cofactor biosynthesis, GTP => molybdenum cofactor (module M00880, partly present)]
(1) GTP => (8S)-3',8-Cyclo-7,8-dihydroguanosine 5'-triphosphate. GTP + S-Adenosyl-L-methionine + Reduced acceptor <=> (8S)-3',8-Cyclo-7,8-dihydroguanosine 5'-triphosphate + 5'-Deoxyadenosine + L-Methionine + Acceptor (R09394, EC 4.1.99.22). Catalysed by GTP 3',8-cyclase: moaA (JYB87_00795).
(2) (8S)-3',8-Cyclo-7,8-dihydroguanosine 5'-triphosphate => Precursor Z. (8S)-3',8-Cyclo-7,8-dihydroguanosine 5'-triphosphate + H2O <=> Precursor Z + Diphosphate (R11372, EC 4.6.1.17). Catalysed by cyclic pyranopterin monophosphate synthase: moaC (JYB87_00800).
(3) Precursor Z => Molybdopterin. Precursor Z + 2 Thiocarboxy-[sulfur-carrier protein] <=> Molybdopterin + 2 Sulfur-carrier protein (R09395, EC 2.8.1.12). Catalysed by molybdopterin synthase catalytic subunit: moaE (JYB87_00810).
(4) Molybdopterin => Adenylated molybdopterin. ATP + Molybdopterin <=> Diphosphate + Adenylated molybdopterin (R09726, EC 2.7.7.75). Catalysed by molybdopterin adenylyltransferase: mog (JYB87_18120).
(5) Adenylated molybdopterin => Molybdoenzyme molybdenum cofactor. Reaction R09735.

[Further reactions]
  GTP => 2,5-Diamino-6-(5-phospho-D-ribosylamino)pyrimidin-4(3H)-one. GTP + 4 H2O <=> Formate + 2,5-Diamino-6-(5-phospho-D-ribosylamino)pyrimidin-4(3H)-one + 2 Orthophosphate (R00425, EC 3.5.4.25). Catalysed by GTP cyclohydrolase II: ribA (JYB87_11200); 3,4-dihydroxy 2-butanone 4-phosphate synthase / GTP cyclohydrolase II: ribB (JYB87_13800).
  7,8-Dihydroneopterin 3'-triphosphate <=> 7,8-Dihydromonapterin 3'-triphosphate (R11082, EC 5.1.99.7). Catalysed by D-erythro-7,8-dihydroneopterin triphosphate epimerase: folX (JYB87_10745).
  7,8-Dihydroneopterin => 7,8-Dihydroxanthopterin. 7,8-Dihydroneopterin + Oxygen <=> 7,8-Dihydroxanthopterin + Formate + Glycolaldehyde (R11037, EC 1.13.11.81). Catalysed by 7,8-dihydroneopterin aldolase/epimerase/oxygenase: folB.
  7,8-Dihydroneopterin <=> 7,8-Dihydromonapterin (R11073, EC 5.1.99.8). Catalysed by 7,8-dihydroneopterin aldolase/epimerase/oxygenase: folB.
  7,8-Dihydromonapterin => 5,6,7,8-Tetrahydromonapterin. 5,6,7,8-Tetrahydromonapterin + NADP+ <=> 7,8-Dihydromonapterin + NADPH + H+ (R11019, EC 1.5.1.50). Catalysed by dihydromonapterin reductase / dihydrofolate reductase: folM.
  Dihydrofolate <=> Folate. Dihydrofolate + NAD+ <=> Folate + NADH + H+ (R02235, EC 1.5.1.3). Catalysed by dihydrofolate reductase: folA.
  Folate => Tetrahydrofolate. Tetrahydrofolate + 2 NAD+ <=> Folate + 2 NADH + 2 H+ (R00937, EC 1.5.1.3). Catalysed by dihydrofolate reductase: folA.
  Tetrahydrofolate <=> THF-L-glutamate. ATP + Tetrahydrofolate + L-Glutamate <=> ADP + Orthophosphate + THF-L-glutamate (R00942, EC 6.3.2.17). Catalysed by dihydrofolate synthase / folylpolyglutamate synthase: folC.
  Folate => Tetrahydrofolate. Tetrahydrofolate + 2 NADP+ <=> Folate + 2 NADPH + 2 H+ (R00940, EC 1.5.1.3). Catalysed by dihydrofolate reductase: folA.
  Dihydrofolate <=> Folate. Dihydrofolate + NADP+ <=> Folate + NADPH + H+ (R02236, EC 1.5.1.3). Catalysed by dihydrofolate reductase: folA.
  7,8-Dihydrobiopterin => Tetrahydrobiopterin. Tetrahydrobiopterin + NADP+ <=> 7,8-Dihydrobiopterin + NADPH + H+ (R11765, EC 1.5.1.3). Catalysed by dihydrofolate reductase: folA.
  Molybdoenzyme molybdenum cofactor => Guanylyl molybdenum cofactor. Molybdoenzyme molybdenum cofactor + GTP <=> Guanylyl molybdenum cofactor + Diphosphate (R11581, EC 2.7.7.77). Catalysed by molybdenum cofactor guanylyltransferase: mobA (JYB87_18035).
  Molybdoenzyme molybdenum cofactor => Cytidylyl molybdenum cofactor. Molybdoenzyme molybdenum cofactor + CTP <=> Cytidylyl molybdenum cofactor + Diphosphate (R11582, EC 2.7.7.76). Catalysed by molybdenum cofactor cytidylyltransferase: JYB87_16560.
  Chorismate => 4-Amino-4-deoxychorismate. Chorismate + L-Glutamine <=> 4-Amino-4-deoxychorismate + L-Glutamate (R01716, EC 2.6.1.85). Catalysed by para-aminobenzoate synthetase component I: pabB (JYB87_09455).
  4-Amino-4-deoxychorismate => 4-Aminobenzoate. 4-Amino-4-deoxychorismate <=> 4-Aminobenzoate + Pyruvate (R05553, EC 4.1.3.38). Catalysed by 4-amino-4-deoxychorismate lyase: pabC (JYB87_10320).
  THF-polyglutamate <=> THF-polyglutamate. ATP + THF-polyglutamate(n) + L-Glutamate <=> ADP + Orthophosphate + THF-polyglutamate(n+1) (R04241, EC 6.3.2.17). Catalysed by dihydrofolate synthase / folylpolyglutamate synthase: folC.

[Modules complete in this genome]
  Tetrahydrofolate biosynthesis, GTP => THF (M00126)
